Protein biosynthesis > organelle machinery > mitochondrial ribosome > small ribosomal subunit proteome
Triticum turgidum, MapMan bin assignment (PLAZA 5.0)

Identifier: 17.7.1.2
Parent bin: Protein biosynthesis > organelle machinery > mitochondrial ribosome
Child terms with annotated genes: Protein biosynthesis > organelle machinery > mitochondrial ribosome > small ribosomal subunit proteome > component mtRPS2 (3); Protein biosynthesis > organelle machinery > mitochondrial ribosome > small ribosomal subunit proteome > component mtRPS12 (13); Protein biosynthesis > organelle machinery > mitochondrial ribosome > small ribosomal subunit proteome > component mtRPS13 or psRPS13 (9); Protein biosynthesis > organelle machinery > mitochondrial ribosome > small ribosomal subunit proteome > component mtRPS15 (1); Protein biosynthesis > organelle machinery > mitochondrial ribosome > small ribosomal subunit proteome > component mtRPS16 (4); Protein biosynthesis > organelle machinery > mitochondrial ribosome > small ribosomal subunit proteome > component mtRPS17 (4); Protein biosynthesis > organelle machinery > mitochondrial ribosome > small ribosomal subunit proteome > component mtRPS18 (4); Protein biosynthesis > organelle machinery > mitochondrial ribosome > small ribosomal subunit proteome > component mtRPS19 (3); Protein biosynthesis > organelle machinery > mitochondrial ribosome > small ribosomal subunit proteome > component mtRPS21 or psRPS21 (3); Protein biosynthesis > organelle machinery > mitochondrial ribosome > small ribosomal subunit proteome > component mtRPS3 (2); Protein biosynthesis > organelle machinery > mitochondrial ribosome > small ribosomal subunit proteome > component mtRPS4 (14); Protein biosynthesis > organelle machinery > mitochondrial ribosome > small ribosomal subunit proteome > component mtRPS5 (2); Protein biosynthesis > organelle machinery > mitochondrial ribosome > small ribosomal subunit proteome > component mtRPS6 (4); Protein biosynthesis > organelle machinery > mitochondrial ribosome > small ribosomal subunit proteome > component mtRPS7 (14); Protein biosynthesis > organelle machinery > mitochondrial ribosome > small ribosomal subunit proteome > component mtRPS9 (2); Protein biosynthesis > organelle machinery > mitochondrial ribosome > small ribosomal subunit proteome > component mtRPS10 (5); Protein biosynthesis > organelle machinery > mitochondrial ribosome > small ribosomal subunit proteome > component mtRPS11 (6)

Protein biosynthesis > organelle machinery > mitochondrial ribosome > small ribosomal subunit proteome > component mtRPS2 (3):
TRITD7Av1G052830, TRITD7Av1G028540, TRITD2Bv1G011910

Protein biosynthesis > organelle machinery > mitochondrial ribosome > small ribosomal subunit proteome > component mtRPS12 (13):
TRITD1Bv1G093160, TRITD2Bv1G250410, TRITD2Bv1G264190, TRITD3Bv1G157070, TRITD4Bv1G070650, TRITD5Av1G014750, TRITD6Bv1G018510, TRITD6Bv1G105110, TRITD6Bv1G180930, TRITD7Av1G028670, TRITD7Av1G208810, TRITD7Av1G212260, TRITD7Bv1G225570

Protein biosynthesis > organelle machinery > mitochondrial ribosome > small ribosomal subunit proteome > component mtRPS13 or psRPS13 (9):
TRITD1Av1G175800, TRITD1Bv1G017070, TRITD4Av1G194620, TRITD4Av1G256190, TRITD4Bv1G011560, TRITD4Bv1G144060, TRITD5Bv1G253200, TRITD6Bv1G076650, TRITD7Bv1G017500

Protein biosynthesis > organelle machinery > mitochondrial ribosome > small ribosomal subunit proteome > component mtRPS15 (1):
TRITD6Av1G213780

Protein biosynthesis > organelle machinery > mitochondrial ribosome > small ribosomal subunit proteome > component mtRPS16 (4):
TRITD1Av1G205440, TRITD1Bv1G194860, TRITD5Av1G163370, TRITD5Bv1G154810

Protein biosynthesis > organelle machinery > mitochondrial ribosome > small ribosomal subunit proteome > component mtRPS17 (4):
TRITD5Bv1G019160, TRITD3Bv1G280380, TRITD5Av1G018940, TRITD3Av1G284980

Protein biosynthesis > organelle machinery > mitochondrial ribosome > small ribosomal subunit proteome > component mtRPS18 (4):
TRITD1Av1G108430 TRITD1Av1G159210 TRITD1Bv1G109400 TRITD1Bv1G144720

Protein biosynthesis > organelle machinery > mitochondrial ribosome > small ribosomal subunit proteome > component mtRPS19 (3):
TRITD3Av1G284990 TRITD3Bv1G280390 TRITD5Bv1G020360

Protein biosynthesis > organelle machinery > mitochondrial ribosome > small ribosomal subunit proteome > component mtRPS21 or psRPS21 (3):
TRITD6Av1G074150, TRITD6Bv1G078190, TRITD7Bv1G121150

Protein biosynthesis > organelle machinery > mitochondrial ribosome > small ribosomal subunit proteome > component mtRPS3 (2):
TRITD2Av1G081600, TRITD5Bv1G248500

Protein biosynthesis > organelle machinery > mitochondrial ribosome > small ribosomal subunit proteome > component mtRPS4 (14):
TRITD4Bv1G144120, TRITD1Bv1G221600, TRITD1Bv1G155960, TRITD5Av1G239760, TRITD1Av1G040150, TRITD5Av1G241110, TRITD1Av1G040310, TRITD2Bv1G130060, TRITD5Bv1G197540, TRITD6Bv1G180790, TRITD3Bv1G255890, TRITD4Av1G087080, TRITD5Bv1G239500, TRITD2Bv1G130140

Protein biosynthesis > organelle machinery > mitochondrial ribosome > small ribosomal subunit proteome > component mtRPS5 (2):
TRITD7Av1G267640, TRITD7Bv1G219420

Protein biosynthesis > organelle machinery > mitochondrial ribosome > small ribosomal subunit proteome > component mtRPS6 (4):
TRITD3Av1G057870, TRITD3Bv1G064980, TRITD7Av1G257970, TRITD7Bv1G208300

Protein biosynthesis > organelle machinery > mitochondrial ribosome > small ribosomal subunit proteome > component mtRPS7 (14):
TRITD1Av1G219520, TRITD1Bv1G093200, TRITD2Av1G217390, TRITD2Bv1G035930, TRITD2Bv1G264230, TRITD3Av1G267940, TRITD3Bv1G075860, TRITD3Bv1G245240, TRITD3Bv1G245420, TRITD3Bv1G250750, TRITD5Av1G062160, TRITD5Bv1G153060, TRITD6Bv1G190920, TRITD7Bv1G019480

Protein biosynthesis > organelle machinery > mitochondrial ribosome > small ribosomal subunit proteome > component mtRPS9 (2):
TRITD2Av1G037250 TRITD2Bv1G048420

Protein biosynthesis > organelle machinery > mitochondrial ribosome > small ribosomal subunit proteome > component mtRPS10 (5):
TRITD5Av1G116510, TRITD3Av1G010490, TRITD1Bv1G215400, TRITD3Av1G010420, TRITD5Bv1G096530

Protein biosynthesis > organelle machinery > mitochondrial ribosome > small ribosomal subunit proteome > component mtRPS11 (6):
TRITD2Av1G259050 TRITD2Av1G292210 TRITD2Bv1G221710 TRITD2Bv1G261910 TRITD3Av1G270670 TRITD3Bv1G265700
